Organism: Ricinus communis
Source: PlantRegMap
Method: promoter motif matches that lie in conserved elements or pass the FunTFBS conservation filter

Targets with a functional binding site (FunTFBS) (19):
29917.t000027, 29587.t000009, 30190.t000477, 29216.t000005, 29739.t000180, 29763.t000005, 29842.t000199, 29005.t000012, 30225.t000043, 30131.t000180, 30071.t000016, 29747.t000026, 29841.t000038, 29912.t000044, 30174.t000357, 29703.t000048, 30063.t000037, 30190.t000476, 30113.t000018

Targets with a motif in a conserved element (61):
29908.t000318 29981.t000005 29929.t000209 29908.t000101 29646.t000021 29806.t000052 29588.t000032 29637.t000043 30171.t000007 29872.t000026 29939.t000025 30170.t000256 30204.t000053 29676.t000089 29747.t000043 27791.t000002 30128.t000041 29864.t000076 29827.t000103 30128.t000136 29762.t000027 29869.t000059 29813.t000071 29200.t000004 29788.t000020
27504.t000033 30179.t000013 29993.t000015 29680.t000008 30190.t000481 27798.t000026 28320.t000059 29929.t000154 29917.t000083 30200.t000001 29851.t000148 30156.t000010 29417.t000001 30169.t000072 30174.t000519 30017.t000002 29844.t000145 30072.t000004 29808.t000013 28629.t000004 29848.t000191 29703.t000085 29864.t000049 30131.t000240 30174.t000533
30131.t000396 29872.t000006 29974.t000002 29794.t000118 30128.t000081 30068.t000075 29986.t000070 30076.t000064 29428.t000019 29588.t000021 30115.t000008

Regulon: 29646.t000021 targets
